Pathway: Valine, leucine and isoleucine degradation - Giardia lamblia
KEGG pathway gla00280
Organism: Giardia lamblia (Eukaryotes > Protists > Metamonada > Diplomonads)
Projected from a reference pathway through KEGG orthologs, so not all of it need apply to this organism.
Only part of this genome's gene assignments is listed here.
Class: Metabolism > Amino acid metabolism

## Reactions
L-Leucine <=> 4-Methyl-2-oxopentanoate. L-Leucine + 2-Oxoglutarate <=> 4-Methyl-2-oxopentanoate + L-Glutamate (R01090, EC 2.6.1.42). Catalysed by branched-chain amino acid aminotransferase: GL50803_006184.
Acetyl-CoA <=> Acetoacetyl-CoA. 2 Acetyl-CoA <=> CoA + Acetoacetyl-CoA (R00238, EC 2.3.1.9). Catalysed by acetyl-CoA C-acetyltransferase: GL50803_003287.
Acetyl-CoA + Acetoacetyl-CoA => (S)-3-Hydroxy-3-methylglutaryl-CoA. (S)-3-Hydroxy-3-methylglutaryl-CoA + CoA <=> Acetyl-CoA + H2O + Acetoacetyl-CoA (R01978, EC 2.3.3.10). Catalysed by hydroxymethylglutaryl-CoA synthase: GL50803_0013962.
L-Valine <=> 3-Methyl-2-oxobutanoic acid. L-Valine + 2-Oxoglutarate <=> 3-Methyl-2-oxobutanoic acid + L-Glutamate (R01214, EC 2.6.1.42). Catalysed by branched-chain amino acid aminotransferase: GL50803_006184.
L-Isoleucine <=> (S)-3-Methyl-2-oxopentanoic acid. L-Isoleucine + 2-Oxoglutarate <=> (S)-3-Methyl-2-oxopentanoic acid + L-Glutamate (R02199, EC 2.6.1.42). Catalysed by branched-chain amino acid aminotransferase: GL50803_006184.
